Organism: Selaginella moellendorffii
Source: MapMan bin assignment (PLAZA 5.0)

Genes assigned to this bin (1):
- SMO118G0536

MapMan bin: RNA biosynthesis > RNA polymerase II-dependent transcription > transcription co-activation > MEDIATOR complex > tail module > component MED14
Identifier: 15.3.4.4.3.4
Parent bin: RNA biosynthesis > RNA polymerase II-dependent transcription > transcription co-activation > MEDIATOR complex > tail module
